Glycerol fermentation in Lentithecium fluviatile CBS 122367

Class: Polyol metabolism. Proteins placed by automatic annotation (unreviewed entries).

Sub-pathway: glycerone phosphate from glycerol (oxidative route)
Step 2 of 2: glycerone kinase (EC 2.7.1.29); triokinase (EC 2.7.1.28). Genes: K458DRAFT_343147 (A0A6G1ITW7), K458DRAFT_439634 (A0A6G1JFB0)
  dihydroxyacetone + ATP = dihydroxyacetone phosphate + ADP + H(+) [RHEA:15773]
  D-glyceraldehyde + ATP = D-glyceraldehyde 3-phosphate + ADP + H(+) [RHEA:13941]
